Mycolic acid biosynthesis - Vibrio breoganii
KEGG pathway vbr00074
Organism: Vibrio breoganii (Prokaryotes > Bacteria > other Gammaproteobacteria > Vibrio)
Genes are placed on KEGG's reference pathway by orthology. The organism may not use every step.
Class: Metabolism > Lipid metabolism

Reactions
* Malonyl-CoA + Acyl-carrier protein => Malonyl-[acyl-carrier protein]. Malonyl-CoA + Acyl-carrier protein <=> CoA + Malonyl-[acyl-carrier protein] (R01626, EC 2.3.1.39). Catalysed by [acyl-carrier-protein] S-malonyltransferase: A6E01_08845.
* Apo-[acyl-carrier protein] => Acyl-carrier protein. CoA + Apo-[acyl-carrier protein] <=> Adenosine 3',5'-bisphosphate + Acyl-carrier protein (R01625, EC 2.7.8.7). Catalysed by holo-[acyl-carrier protein] synthase: A6E01_10880.

Other genes on the map
* A6E01_08835: acyl carrier protein [K02078]
